Fc epsilon receptor (FCERI) signaling

Organism: Dictyostelium discoideum
Source: Reactome R-DDI-2454202; GO: Fc-epsilon receptor signaling pathway (GO:0038095)

Inferred computationally, by protein orthology, from the curated human pathway; names of forms and residue numbers follow that pathway's proteins.

Parent pathway: Innate Immune System
Child pathways:
- Role of LAT2/NTAL/LAB on calcium mobilization
- FCERI mediated MAPK activation
- FCERI mediated NF-kB activation

Evidence (PubMed): 11449275, 9354811, 14630197, 15099567, 21799019, 22112783

Genes (sub-pathways included) (8): DDB_G0270146, DDB_G0284251, DDB_G0288795, DDB_G0291918, nek4, pdkA, pkbA, sepA